Organism: Pseudogemmobacter humi. Proteins placed by automatic annotation (unreviewed entries).

Other members. Genes: uao (XINFAN_02274, A0A3P5X1T7)

Pathway: urate degradation (purine metabolism) in Pseudogemmobacter humi.
